EMBL GEMs Tissierella praeacuta DSM 18095: Cofactor and Prosthetic Group Biosynthesis
Organism: Tissierella praeacuta DSM 18095
90 reactions and 63 genes.
The model file names no subsystems; reactions are grouped by the subsystem or pathway that their identifiers have in BiGG, VMH, KEGG or MetaCyc, so a group may be only a fragment of its pathway.

1. 4-aminobenzoate synthase (ADCL), EC 4.1.3.38
   4-amino-4-deoxychorismate => 4-Aminobenzoate + H+ + Pyruvate  (cytosol)
   Genes: WP_084725028.1

2. 1-deoxy-D-xylulose 5-phosphate synthase (DXPS), EC 2.2.1.7
   Glyceraldehyde 3-phosphate + H+ + Pyruvate => CO2 + 1-deoxy-D-xylulose 5-phosphate  (cytosol)

3. 1-deoxy-D-xylulose reductoisomerase (DXPRIi), EC 1.1.1.267
   1-deoxy-D-xylulose 5-phosphate + H+ + NADPH => 2-C-methyl-D-erythritol 4-phosphate + NADP+  (cytosol)

4. 2-C-methyl-D-erythritol 4-phosphate cytidylyltransferase (MEPCT), EC 2.7.7.60
   2-C-methyl-D-erythritol 4-phosphate + CTP + H+ => 4-(cytidine 5'-diphospho)-2-C-methyl-D-erythritol + Diphosphate  (cytosol)
   Genes: ispD

5. 4-(cytidine 5'-diphospho)-2-C-methyl-D-erythritol kinase (CDPMEK), EC 2.7.1.148
   4-(cytidine 5'-diphospho)-2-C-methyl-D-erythritol + ATP => 2-phospho-4-(cytidine 5'-diphospho)-2-C-methyl-D-erythritol + ADP + H+  (cytosol)
   Genes: ispE

6. 2-C-methyl-D-erythritol 2,4-cyclodiphosphate synthase (MECDPS), EC 4.6.1.12
   2-phospho-4-(cytidine 5'-diphospho)-2-C-methyl-D-erythritol => 2-C-methyl-D-erythritol 2,4-cyclodiphosphate + CMP  (cytosol)
   Genes: ispF

7. 2C-methyl-D-erythritol 2,4 cyclodiphosphate dehydratase (MECDPDH2)
   2-C-methyl-D-erythritol 2,4-cyclodiphosphate + NADH => 1-hydroxy-2-methyl-2-(E)-butenyl 4-diphosphate + H2O + NAD+  (cytosol)
   Genes: ispG

8. 1-hydroxy-2-methyl-2-(E)-butenyl 4-diphosphate reductase (dmpp) (DMPPS), EC 1.17.1.2
   H+ + 1-hydroxy-2-methyl-2-(E)-butenyl 4-diphosphate + NADH => Dimethylallyl diphosphate + H2O + NAD+  (cytosol)
   Genes: DYH41_RS07215

9. Dimethylallyltranstransferase (DMATT), EC 2.5.1.1
   Dimethylallyl diphosphate + Isopentenyl diphosphate => Geranyl diphosphate + Diphosphate  (cytosol)
   Genes: WP_084725041.1

10. Geranyltranstransferase (GRTT), EC 2.5.1.10
   Geranyl diphosphate + Isopentenyl diphosphate => Farnesyl diphosphate + Diphosphate  (cytosol)
   Genes: WP_084725041.1

11. Octaprenyl pyrophosphate synthase (OCTDPS), EC 2.5.1.90
   Farnesyl diphosphate + 5 Isopentenyl diphosphate => All-trans-Octaprenyl diphosphate + 5 Diphosphate  (cytosol)

12. 1,4-dihydroxy-2-naphthoate octaprenyltransferase (DHNAOT)
   1,4-Dihydroxy-2-naphthoate + All-trans-Octaprenyl diphosphate => 2-Demethylmenaquinone 8 + CO2 + H+ + Diphosphate  (cytosol)

13. S-adenosylmethione:2-demethylmenaquinone methyltransferase (AMMQT8_2)
   2-Demethylmenaquinone 8 + S-Adenosyl-L-methionine => S-Adenosyl-L-homocysteine + H+ + Menaquinone 8  (cytosol)

14. Hydroxybenzoate octaprenyltransferase (HBZOPT), EC 2.5.1.39
   4-Hydroxybenzoate + All-trans-Octaprenyl diphosphate => 3-Octaprenyl-4-hydroxybenzoate + Diphosphate  (cytosol)

15. Octaprenyl-hydroxybenzoate decarboxylase (OPHBDC), EC 4.1.1.98
   3-Octaprenyl-4-hydroxybenzoate + H+ => 2-Octaprenylphenol + CO2  (cytosol)
   Genes: WP_072974037.1 or WP_084725208.1

16. 2-Octaprenylphenol hydroxylase (OPHHX)
   2-Octaprenylphenol + 0.5 O2 => 2-Octaprenyl-6-hydroxyphenol  (cytosol)
   Genes: DYH41_RS00750

17. Undecaprenyl diphosphate synthase (UDCPDPS), EC 2.5.1, 2.5.1.31, 2.5.1.
   Farnesyl diphosphate + 8 Isopentenyl diphosphate => 8 Diphosphate + Undecaprenyl diphosphate  (cytosol)
   Genes: uppS or DYH41_RS10770

18. Isopentenyl-diphosphate D-isomerase (IPDDI), EC 5.3.3.2
   Isopentenyl diphosphate <=> Dimethylallyl diphosphate  (cytosol)
   Genes: fni

19. 1-hydroxy-2-methyl-2-(E)-butenyl 4-diphosphate reductase (ipdp) (IPDPS), EC 1.17.1.2
   H+ + 1-hydroxy-2-methyl-2-(E)-butenyl 4-diphosphate + NADH => H2O + Isopentenyl diphosphate + NAD+  (cytosol)
   Genes: DYH41_RS07215

20. Thiazole phosphate synthesis (THZPSN)
   ATP + L-Cysteine + 1-deoxy-D-xylulose 5-phosphate + L-Tyrosine => 4-Methyl-5-(2-phosphoethyl)-thiazole + L-Alanine + AMP + CO2 + H+ + H2O + Diphosphate + 4-Hydroxy-benzyl alcohol  (cytosol)
   Genes: DYH41_RS08490 and thiI

21. Thiamine-phosphate diphosphorylase (TMPPP), EC 2.5.1.3
   2-Methyl-4-amino-5-hydroxymethylpyrimidine diphosphate + 4-Methyl-5-(2-phosphoethyl)-thiazole + H+ => Diphosphate + Thiamin monophosphate  (cytosol)
   Genes: WP_072977405.1

22. Thiamine-phosphate kinase (TMPK), EC 2.7.4.16
   ATP + Thiamin monophosphate => ADP + Thiamine diphosphate  (cytosol)

23. Alanine transaminase (ALATA_L2)
   L-Alanine + Pyridoxal 5'-phosphate => Pyridoxamine 5'-phosphate + Pyruvate  (cytosol)
   Genes: glyA

24. Pyridoxamine 5'-phosphate oxidase (PYAM5PO), EC 1.4.3.5
   H2O + O2 + Pyridoxamine 5'-phosphate => Hydrogen peroxide + Ammonium + Pyridoxal 5'-phosphate  (cytosol)

25. D-alanine transaminase (ALATA_D2)
   D-Alanine + Pyridoxal 5'-phosphate => Pyridoxamine 5'-phosphate + Pyruvate  (cytosol)
   Genes: glyA

26. Pyridoxal 5-phosphate phosphatase (PYDXPP), EC 3.1.3.74
   H2O + Pyridoxal 5'-phosphate => Phosphate + Pyridoxal  (cytosol)
   Genes: DYH41_RS04135

27. Pyridoxal kinase (PYDXK), EC 2.7.1.35
   ATP + Pyridoxal => ADP + H+ + Pyridoxal 5'-phosphate  (cytosol)

28. 4-amino-2-methyl-5-phosphomethylpyrimidine synthetase (AMPMS2)
   5-amino-1-(5-phospho-D-ribosyl)imidazole + H2O + NAD+ => 4-Amino-2-methyl-5-phosphomethylpyrimidine + 2 Formate + 3 H+ + NADH  (cytosol)
   Genes: thiC

29. Phosphomethylpyrimidine kinase (PMPK), EC 2.7.4.7
   4-Amino-2-methyl-5-phosphomethylpyrimidine + ATP => 2-Methyl-4-amino-5-hydroxymethylpyrimidine diphosphate + ADP  (cytosol)
   Genes: thiD

30. Biotin synthase (BTS3r), EC 2.8.1.6
   Dethiobiotin + 2 Sulfur <=> Biotin + Hydrogen sulfide  (cytosol)
   Genes: DYH41_RS10005

31. Biotin synthase (BTS4), EC 2.8.1.6
   S-Adenosyl-L-methionine + Dethiobiotin + Sulfur => Biotin + 5'-Deoxyadenosine + H+ + L-Methionine  (cytosol)
   Genes: bioB

32. 5'-deoxyadenosine nuclosidase (5DOAN)
   5'-Deoxyadenosine + H2O => 5'-deoxyribose + Adenine  (cytosol)

33. Chorismate pyruvate lyase (CHRPL), EC 4.1.3.40
   Chorismate => 4-Hydroxybenzoate + Pyruvate  (cytosol)

34. 3,4-Dihydroxy-2-butanone-4-phosphate synthase (DB4PS), EC 4.1.99.12
   D-Ribulose 5-phosphate => 3,4-dihydroxy-2-butanone 4-phosphate + Formate + H+  (cytosol)
   Genes: DYH41_RS11470

35. Riboflavin synthase (RBFSa), EC 2.5.1.78
   4-(1-D-Ribitylamino)-5-aminouracil + 3,4-dihydroxy-2-butanone 4-phosphate => 6,7-Dimethyl-8-(1-D-ribityl)lumazine + 2 H2O + Phosphate  (cytosol)
   Genes: ribH or (DYH41_RS11475 and ribH)

36. Riboflavin synthase (RBFSb), EC 2.5.1.9
   2 6,7-Dimethyl-8-(1-D-ribityl)lumazine => 4-(1-D-Ribitylamino)-5-aminouracil + Riboflavin  (cytosol)
   Genes: DYH41_RS11475 or (DYH41_RS11475 and ribH)

37. Riboflavin kinase (RBFK), EC 2.7.1.26
   ATP + Riboflavin => ADP + FMN + H+  (cytosol)
   Genes: DYH41_RS07405

38. FMN adenylyltransferase (FMNAT), EC 2.7.7.2
   ATP + FMN + H+ => FAD + Diphosphate  (cytosol)
   Genes: DYH41_RS07405

39. FMN reductase (FMNRx), EC 1.5.1.42
   FMN + H+ + NADH => Reduced FMN + NAD+  (cytosol)
   Genes: DYH41_RS02860

40. Dihydrofolate synthase (DHFS), EC 6.3.2.17
   ATP + Dihydropteroate + L-Glutamate => ADP + 7,8-Dihydrofolate + H+ + Phosphate  (cytosol)
   Genes: DYH41_RS04675

41. Dihydrofolate reductase (DHFR), EC 1.5.1.3
   7,8-Dihydrofolate + H+ + NADPH <=> NADP+ + 5,6,7,8-Tetrahydrofolate  (cytosol)
   Genes: DYH41_RS14960 or DYH41_RS09925

42. GDP diphosphokinase (GDPDPK), EC 2.7.6.5
   ATP + GDP => AMP + H+ + Guanosine 3',5'-bis(diphosphate)  (cytosol)
   Genes: DYH41_RS08520

43. Guanosine-3',5'-bis(diphosphate) 3'-diphosphatase (PPGPPDP), EC 3.1.7.2
   H2O + Guanosine 3',5'-bis(diphosphate) => GDP + Diphosphate  (cytosol)

44. GTP cyclohydrolase I (GTPCI), EC 3.5.4.16
   GTP + H2O => 2-Amino-4-hydroxy-6-(erythro-1,2,3-trihydroxypropyl)dihydropteridine triphosphate + Formate + H+  (cytosol)
   Genes: folE

45. Dihydroneopterin triphosphate pyrophosphatase (DNTPPA), EC 3.6.1.67
   2-Amino-4-hydroxy-6-(erythro-1,2,3-trihydroxypropyl)dihydropteridine triphosphate + H2O => Dihydroneopterin monophosphate + H+ + Diphosphate  (cytosol)
   Genes: recQ

46. Dihydroneopterin monophosphate dephosphorylase (DNMPPA), EC 3.6.1.-
   Dihydroneopterin monophosphate + H2O => Dihydroneopterin + Phosphate  (cytosol)
   Genes: DYH41_RS11320 or recQ

47. GTP cyclohydrolase II (25drapp) (GTPCII2), EC 3.5.4.25
   GTP + 3 H2O => 2,5-Diamino-6-(ribosylamino)-4-(3H)-pyrimidinone 5'-phosphate + Formate + 2 H+ + Diphosphate  (cytosol)
   Genes: DYH41_RS11470

48. Diaminohydroxyphosphoribosylaminopryrimidine deaminase (25drapp) (DHPPDA2), EC 3.5.4.26
   2,5-Diamino-6-(ribosylamino)-4-(3H)-pyrimidinone 5'-phosphate + H+ + H2O => 5-Amino-6-(5'-phosphoribosylamino)uracil + Ammonium  (cytosol)
   Genes: ribD

49. 5-amino-6-(5-phosphoribosylamino)uracil reductase (APRAUR), EC 1.1.1.193
   5-Amino-6-(5'-phosphoribosylamino)uracil + H+ + NADPH => 5-Amino-6-(5'-phosphoribitylamino)uracil + NADP+  (cytosol)
   Genes: ribD

50. Pyrimidine phosphatase (PMDPHT), EC 3.1.3.-
   5-Amino-6-(5'-phosphoribitylamino)uracil + H2O => 4-(1-D-Ribitylamino)-5-aminouracil + Phosphate  (cytosol)

51. GTP diphosphokinase (GTPDPK), EC 2.7.6.5
   ATP + GTP => AMP + Guanosine 3'-diphosphate 5'-triphosphate + H+  (cytosol)
   Genes: DYH41_RS08520

52. Guanosine 3'-diphosphate 5'-triphosphate 3'-diphosphatase (GDPTPDP), EC 3.1.7.2
   Guanosine 3'-diphosphate 5'-triphosphate + H2O => GTP + Diphosphate  (cytosol)

53. Hydroxymethylpyrimidine kinase (ATP) (HMPK1), EC 2.7.1.49
   4-Amino-5-hydroxymethyl-2-methylpyrimidine + ATP => 4-Amino-2-methyl-5-phosphomethylpyrimidine + ADP + H+  (cytosol)
   Genes: thiD

54. 3-methyl-2-oxobutanoate hydroxymethyltransferase (MOHMT), EC 2.1.2.11
   3-Methyl-2-oxobutanoate + H2O + 5,10-Methylenetetrahydrofolate => 2-Dehydropantoate + 5,6,7,8-Tetrahydrofolate  (cytosol)
   Genes: panB

55. 2-dehydropantoate 2-reductase (DPR), EC 1.1.1.169
   2-Dehydropantoate + H+ + NADPH => NADP+ + (R)-Pantoate  (cytosol)
   Genes: WP_072976202.1

56. Pantothenate synthase (PANTS), EC 6.3.2.1
   Beta-Alanine + ATP + (R)-Pantoate => AMP + H+ + (R)-Pantothenate + Diphosphate  (cytosol)

57. Pantothenate kinase (PNTK), EC 2.7.1.33
   ATP + (R)-Pantothenate => D-4'-Phosphopantothenate + ADP + H+  (cytosol)
   Genes: udk or WP_072974272.1

58. Phosphopantothenate-cysteine ligase (PPNCL2), EC 6.3.2.5
   D-4'-Phosphopantothenate + CTP + L-Cysteine => N-((R)-4-Phosphopantothenoyl)-L-cysteine + CMP + H+ + Diphosphate  (cytosol)
   Genes: coaBC

59. Phosphopantothenoylcysteine decarboxylase (PPCDC), EC 4.1.1.36
   N-((R)-4-Phosphopantothenoyl)-L-cysteine + H+ => CO2 + Pantetheine 4'-phosphate  (cytosol)
   Genes: coaBC

60. Pantetheine-phosphate adenylyltransferase (PTPATi), EC 2.7.7.3
   ATP + H+ + Pantetheine 4'-phosphate => Dephospho-CoA + Diphosphate  (cytosol)
   Genes: coaD

61. Dephospho-CoA kinase (DPCOAK), EC 2.7.1.24
   ATP + Dephospho-CoA => ADP + CoA + H+  (cytosol)
   Genes: coaE

62. NAD diphosphatase (NADDP), EC 3.6.1.9
   H2O + NAD+ => AMP + 2 H+ + NMN  (cytosol)
   Genes: ligA or nudC

63. Nicotinamide-nucleotide adenylyltransferase (NMNAT), EC 2.7.7.18
   ATP + H+ + NMN => NAD+ + Diphosphate  (cytosol)
   Genes: nadD

64. NAD kinase (NADK), EC 2.7.1.23
   ATP + NAD+ => ADP + H+ + NADP+  (cytosol)
   Genes: DYH41_RS05945

65. NAD synthase (nh3) (NADS1), EC 6.3.1.5
   ATP + Deamino-NAD+ + Ammonium => AMP + H+ + NAD+ + Diphosphate  (cytosol)
   Genes: nadE

66. Nicotinamidase (NNAM), EC 3.5.1.19
   H2O + Nicotinamide => Nicotinate + Ammonium  (cytosol)
   Genes: DYH41_RS12875 or WP_072974099.1

67. Naphthoate synthase (NPHS), EC 4.1.3.36
   O-Succinylbenzoyl-CoA => CoA + 1,4-Dihydroxy-2-naphthoate  (cytosol)

68. Octanoate non-lipoylated apo domain ligase (OCTNLL)
   ATP + H+ + Octanoate (n-C8:0) => AMP + Octanoate (protein bound) + Diphosphate  (cytosol)
   Genes: lplA

69. Lipoate synthase (LIPOS)
   [4Fe-4S] iron-sulfur cluster + 2 S-Adenosyl-L-methionine + H+ + NAD+ + Octanoate (protein bound) => [2Fe-2S] iron-sulfur cluster + 2 5'-Deoxyadenosine + 2 Fe2+ + Lipoate (protein bound) + 2 L-Methionine + NADH  (cytosol)
   Genes: lipA

70. Biotin synthase (BTS5)
   [2Fe-2S] iron-sulfur cluster + S-Adenosyl-L-methionine + Dethiobiotin => [2Fe-1S] desulfurated iron-sulfur cluster + Biotin + 5'-Deoxyadenosine + H+ + L-Methionine  (cytosol)
   Genes: bioB

71. ISC [2Fe-2S] regeneration (I2FE2SR)
   [2Fe-1S] desulfurated iron-sulfur cluster + IscS with bound sulfur + IscU scaffold protein => 4 H+ + IscS sulfur acceptor protein + IscU with bound [2Fe-2S] cluster  (cytosol)
   Genes: nifS and nifU

72. ISC Cysteine desulfuration (ICYSDS)
   L-Cysteine + IscS sulfur acceptor protein => L-Alanine + IscS with bound sulfur  (cytosol)
   Genes: nifS

73. ISC [2Fe-2S] Synthesis II (I2FE2SS2)
   FADH2 + 2 Fe2+ + 2 IscS with bound sulfur + IscU with bound [2Fe-2S] cluster => FAD + 6 H+ + 2 IscS sulfur acceptor protein + IscU with two bound [2Fe-2S] clusters  (cytosol)
   Genes: nifS and nifU

74. ISC [4Fe-4S] Reduction (I4FE4SR)
   FADH2 + 2 H+ + IscU with two bound [2Fe-2S] clusters => FAD + IscU with bound [4Fe-4S] cluster  (cytosol)
   Genes: nifU or (nifS and nifU)

75. ISC [4Fe-4S] Transfer (I4FE4ST)
   4 H+ + IscU with bound [4Fe-4S] cluster => [4Fe-4S] iron-sulfur cluster + IscU scaffold protein  (cytosol)
   Genes: nifS and nifU

76. Iron-sulfur cluster damage (peroxide, spontaneous) (FESD1s)
   2 [4Fe-4S] iron-sulfur cluster + 2 H+ + Hydrogen peroxide => 2 [3Fe-4S] damaged iron-sulfur cluster + 2 Fe3+ + 2 H2O  (cytosol)
   Genes: none (spontaneous)

77. Iron-sulfur cluster repair (FESR)
   [3Fe-4S] damaged iron-sulfur cluster + Fe2+ => [4Fe-4S] iron-sulfur cluster  (cytosol)
   Genes: WP_084725190.1

78. ISC [2Fe-2S] Transfer (I2FE2ST)
   4 H+ + IscU with bound [2Fe-2S] cluster => [2Fe-2S] iron-sulfur cluster + IscU scaffold protein  (cytosol)
   Genes: nifS and nifU

79. Sirohydrochlorin ferrochelatase (SHCHF), EC 4.99.1.4
   Fe2+ + Sirohydrochlorin => 3 H+ + Siroheme  (cytosol)
   Genes: DYH41_RS12955

80. Ribosylnicotinamide kinase (RNMK), EC 2.7.1.22
   ATP + N Ribosylnicotinamide C11H15N2O5 => ADP + H+ + NMN  (cytosol)
   Genes: DYH41_RS15145

81. 4-Hydroxy-L-threonine kinase (4HTHRK), EC 2.7.1
   4-Hydroxy-L-threonine + ATP => ADP + H+ + O-Phospho-4-hydroxy-L-threonine  (cytosol)

82. 4-Hydroxy-L-threonine synthase (4HTHRS), EC 4.2.3.1
   H2O + O-Phospho-4-hydroxy-L-threonine => 4-Hydroxy-L-threonine + Phosphate  (cytosol)
   Genes: thrC

83. Glutamate-1-semialdehyde aminotransferase (G1SAT), EC 5.4.3.8
   L-Glutamate 1-semialdehyde <=> 5-Amino-4-oxopentanoate  (cytosol)
   Genes: WP_072974012.1

84. Porphobilinogen synthase (PPBNGS), EC 4.2.1.24
   2 5-Amino-4-oxopentanoate => H+ + 2 H2O + Porphobilinogen  (cytosol)
   Genes: hemB

85. Hydroxymethylbilane synthase (HMBS), EC 4.3.1.8
   H2O + 4 Porphobilinogen => Hydroxymethylbilane + 4 Ammonium  (cytosol)
   Genes: hemC

86. Uroporphyrinogen-III synthase (UPP3S), EC 4.2.1.75
   Hydroxymethylbilane => H2O + Uroporphyrinogen III  (cytosol)
   Genes: cobA

87. Uroporphyrinogen methyltransferase (UPP3MT), EC 2.1.1.107
   2 S-Adenosyl-L-methionine + Uroporphyrinogen III => 2 S-Adenosyl-L-homocysteine + Dihydrosirohydrochlorin + H+  (cytosol)
   Genes: DYH41_RS12955 or cobA

88. Sirohydrochlorin dehydrogenase (NAD) (SHCHD2), EC 1.3.1.76
   Dihydrosirohydrochlorin + NAD+ => H+ + NADH + Sirohydrochlorin  (cytosol)
   Genes: DYH41_RS12955

89. Glutamyl-tRNA reductase (GLUTRR), EC 1.2.1.70
   L-Glutamyl-tRNA(Glu) + H+ + NADPH => L-Glutamate 1-semialdehyde + NADP+ + TRNA (Glu)  (cytosol)
   Genes: hemA

90. Glutamyl-tRNA synthetase (GLUTRS), EC 6.1.1.24
   ATP + L-Glutamate + TRNA (Glu) => AMP + L-Glutamyl-tRNA(Glu) + Diphosphate  (cytosol)
   Genes: gltX

Genes: thrC, WP_084725028.1, glyA, thiC, ribD, DYH41_RS10005, bioB, ispE, DYH41_RS11470, DYH41_RS14960, DYH41_RS09925, DYH41_RS04675, WP_084725041.1, DYH41_RS07215, DYH41_RS11320, recQ, coaE, WP_072976202.1, WP_084725190.1, DYH41_RS07405, DYH41_RS02860, WP_072974012.1, DYH41_RS08520, hemA, gltX, folE, hemC, thiD, nifS, nifU, fni, lipA, ispG, ispF, ispD, panB, ligA, nudC, DYH41_RS05945, nadE, nadD, DYH41_RS12875, WP_072974099.1, lplA, WP_072974037.1, WP_084725208.1, DYH41_RS00750, udk, WP_072974272.1, hemB, coaBC, coaD, DYH41_RS04135, ribH, DYH41_RS11475, DYH41_RS15145, DYH41_RS12955, DYH41_RS08490, thiI, WP_072977405.1, uppS, DYH41_RS10770, cobA